beta-Alanine metabolism - Desulfolutivibrio sulfoxidireducens
KEGG pathway dsx00410
Organism: Desulfolutivibrio sulfoxidireducens (Prokaryotes > Bacteria > Thermodesulfobacteriota > Desulfolutivibrio)
Projected from a reference pathway through KEGG orthologs, so not all of it need apply to this organism.
Class: Metabolism > Metabolism of other amino acids

## Reactions
* beta-Alanine => Pantothenate. ATP + (R)-Pantoate + beta-Alanine <=> AMP + Diphosphate + Pantothenate (R02473, EC 6.3.2.1). Catalysed by pantoate--beta-alanine ligase: GD604_17860.
* L-Aspartate => beta-Alanine. L-Aspartate <=> beta-Alanine + CO2 (R00489, EC 4.1.1.15). Catalysed by glutamate decarboxylase: GD604_02465.
* 3-Aminopropanal => beta-Alanine. 3-Aminopropanal + NAD+ + H2O <=> beta-Alanine + NADH + H+ (R00904, EC 1.2.1.3). Catalysed by aldehyde dehydrogenase (NAD+): GD604_00825.
* 4-Aminobutyraldehyde => 4-Aminobutanoate. 4-Aminobutyraldehyde + NAD+ + H2O <=> 4-Aminobutanoate + NADH + H+ (R02549, EC 1.2.1.3). Catalysed by aldehyde dehydrogenase (NAD+): GD604_00825.

## Compounds on the reference map, across all species
Acetyl-CoA; L-Aspartate; Malonyl-CoA; beta-Alanine; Propanoyl-CoA; Uracil; L-Histidine; 3-Oxopropanoate; Spermidine; 4-Aminobutanoate; Malonate; Carnosine; 5,6-Dihydrouracil; 4-Aminobutyraldehyde; Spermine; Propynoate; Pantothenate; Propenoyl-CoA; 1,3-Diaminopropane; 3-Hydroxypropanoate; N-Acetyl-beta-alanine; beta-Alanyl-N(pi)-methyl-L-histidine; beta-Alanyl-CoA; 3-Ureidopropionate; D-4'-Phosphopantothenate; Quinolinate; beta-Alanyl-L-arginine; beta-Alanyl-L-lysine; 3-Aminopropanal; 3-Hydroxypropionyl-CoA; beta-Nitropropanoate; 3-Aminopropiononitrile

## Related pathways
* Fatty acid biosynthesis; Pyrimidine metabolism; Alanine, aspartate and glutamate metabolism; Arginine and proline metabolism; Cyanoamino acid metabolism; Propanoate metabolism; Pantothenate and CoA biosynthesis
